Organism: Fusobacterium periodonticum 1_1_41FAA
Category: Metabolic
Propagated by homology from PW000918

## Description
Glycerol metabolism starts with glycerol is introduced into the cytoplasm through a glycerol channel GlpF Glycerol is then phosphorylated through an ATP mediated glycerol kinase resulting in a Glycerol 3-phosphate. This compound can also be obtained through glycerophosphoserine reacting with water through a glycerophosphoryl diester phosphodiesterase producing a benzyl alcohol, a hydrogen ion and a glycerol 3-phosphate or the campound can be introduced into the cytoplasm through a glycerol-3-phosphate:phosphate antiporter. Glycerol 3-phosphate is then metabolized into a dihydroxyacetone phosphate in both aerobic or anaerobic conditions. In anaerobic conditions the metabolism is done through the reaction of glycerol 3-phosphate with a menaquinone mediated by a glycerol-3-phosphate dehydrogenase protein complex. In aerobic conditions, the metabolism is done through the reaction of glycerol 3-phosphate with ubiquinone mediated by a glycerol-3-phosphate dehydrogenase [NAD(P]+]. Dihydroxyacetone phosphate is then introduced into the fructose metabolism by turning a dihydroxyacetone into an isomer through a triosephosphate isomerase resulting in a D-glyceraldehyde 3-phosphate which in turn reacts with a phosphate through a NAD dependent Glyceraldehyde 3-phosphate dehydrogenase resulting in a glyceric acid 1,3-biphosphate. This compound is desphosphorylated by a phosphoglycerate kinase resulting in a 3-phosphoglyceric acid.This compound in turn can either react with a 2,3-bisphosphoglycerate-independent phosphoglycerate mutase or a 2,3-bisphosphoglycerate-independent phosphoglycerate mutase resulting in a 2-phospho-D-glyceric acid. This compound interacts with an enolase resulting in a phosphoenolpyruvic acid and water. Phosphoenolpyruvic acid can react either through a AMP driven phosphoenoylpyruvate synthase or a ADP driven pyruvate kinase protein complex resulting in a pyruvic acid. Pyruvic acid reacts with CoA through a NAD driven pyruvate dehydrogenase complex resulting in a carbon dioxide and a Acetyl-CoA which gets incorporated into the TCA cycle pathway.

## Reactions among these elements
1. Dihydroxyacetone phosphate <=> D-Glyceraldehyde 3-phosphate; catalysed by Triosephosphate isomerase, triosephosphate isomerase
2. D-Glyceraldehyde 3-phosphate + NAD => Glyceric acid 1,3-biphosphate + Phosphate + NADH; catalysed by Glyceraldehyde-3-phosphate dehydrogenase
3. Glyceric acid 1,3-biphosphate + Adenosine diphosphate => Adenosine triphosphate + 3-Phosphoglyceric acid; catalysed by phosphoglycerate kinase
4. Phosphoenolpyruvic acid + Adenosine diphosphate + Hydrogen Ion => Adenosine triphosphate + Pyruvic acid; catalysed by pyruvate kinase, Pyruvate kinase
5. NAD + Coenzyme A + Pyruvic acid => Acetyl-CoA + Carbon dioxide + NADH
6. β-D-Glucose 6-phosphate <=> Fructose 6-phosphate; catalysed by Glucose-6-phosphate isomerase
7. Fructose 6-phosphate + Phosphate => Fructose 1,6-bisphosphate + Water; catalysed by fructose-1,6-bisphosphatase
8. Fructose 6-phosphate + Adenosine triphosphate => Fructose 1,6-bisphosphate + Hydrogen Ion + Adenosine diphosphate; catalysed by ATP-dependent 6-phosphofructokinase

## Proteins
Membrane protein; ATP-dependent 6-phosphofructokinase; 1-phosphofructokinase; Phosphoglycerate kinase; Methyltransferase; Pyruvate kinase; Glucose-6-phosphate isomerase; Fructose-1,6-bisphosphatase; Uncharacterized protein; Oxidoreductase; Glycerol-3-phosphate dehydrogenase [NAD(P)+]; Triosephosphate isomerase; Glyceraldehyde-3-phosphate dehydrogenase; 2,3-bisphosphoglycerate-dependent phosphoglycerate mutase; Phosphocarrier protein HPr; Glucose-specific phosphotransferase enzyme IIA component; Glycerophosphoryl diester phosphodiesterase family protein; Pgi

## Genes in the diagram
pfkA, HMPREF0400_00941, HMPREF0400_02053, HMPREF0400_00068

## Compounds and other labels in the diagram
2-Phospho-D-glyceric acid; 3-Phosphoglyceric acid; Acetyl-CoA; Adenosine diphosphate; Adenosine monophosphate; Adenosine triphosphate; Benzyl alcohol; Calcium; Carbon dioxide; Coenzyme A; D-Glyceraldehyde 3-phosphate; Dihydroxyacetone phosphate; Disulfide ; Fructose 1,6-bisphosphate; Fructose 6-phosphate; Glyceric acid 1,3-biphosphate; Glycerol; Glycerol 3-phosphate;  glycerophosphoserine; Hydrogen Ion; Magnesium; Menaquinol 8; menaquinone-8; NAD; NADH; Phosphate; Phosphoenolpyruvic acid; Protein; Pyridine; Pyruvic acid; Ubiquinol-1; Ubiquinone-1; Water; β-D-Glucose 6-phosphate

Pathway: Glycerol Metabolism V (Glycerophosphoserine) (PW556109)